Organism: Erigeron canadensis
Source: MapMan bin assignment (PLAZA 5.0)

Genes assigned to this bin (1):
- ECA232G0406

MapMan bin: Nucleotide metabolism > pyrimidines > catabolism > dihydropyrimidine dehydrogenase (PYD1)
Identifier: 6.2.4.3
Parent bin: Nucleotide metabolism > pyrimidines > catabolism
